inosine-5'-phosphate biosynthesis II

Organism: Prunus avium
Source: SweetcherryCyc enzyme list, placed on PMN pathways by enzyme name (computationally predicted pathway/genome database)

Reactions in order:
1. 5-amino-1-(5-phospho-β-D-ribosyl)imidazole + CO2 <=> 2 H+ + 5-amino-1-(5-phospho-D-ribosyl)imidazole-4-carboxylate (EC 4.1.1.21; AIRCARBOXY-RXN)
   enzyme: phosphoribosylaminoimidazole carboxylase, encoded by PAV_SC0000396.1_G830.1.MK
2. ATP + 5-amino-1-(5-phospho-D-ribosyl)imidazole-4-carboxylate + L-aspartate => H+ + ADP + phosphate + 5'-phosphoribosyl-4-(N-succinocarboxamide)-5-aminoimidazole (EC 6.3.2.6; SAICARSYN-RXN)
   enzyme: phosphoribosylaminoimidazole-succinocarboxamide synthase, encoded by PAV_SC0000257.1_G610.1.MK
3. 5'-phosphoribosyl-4-(N-succinocarboxamide)-5-aminoimidazole => fumarate + 5-amino-1-(5-phospho-D-ribosyl)imidazole-4-carboxamide (EC 4.3.2.2; AICARSYN-RXN)
   enzyme: 5'-phosphoribosyl-4-(N-succinocarboxamide)-5-aminoimidazole lyase, encoded by PAV_SC0002293.1_G180.1.MK, PAV_SC0000514.1_G050.1.MK
4. an N10-formyltetrahydrofolate + 5-amino-1-(5-phospho-D-ribosyl)imidazole-4-carboxamide => a tetrahydrofolate + 5-formamido-1-(5-phospho-D-ribosyl)-imidazole-4-carboxamide (EC 2.1.2.3; AICARTRANSFORM-RXN)
   enzyme: AICAR transformylase, encoded by PAV_SC0001461.1_G020.1.MK
5. 5-formamido-1-(5-phospho-D-ribosyl)-imidazole-4-carboxamide => IMP + H2O (EC 3.5.4.10; IMPCYCLOHYDROLASE-RXN)
   enzyme: IMP cyclohydrolase, encoded by PAV_SC0001461.1_G020.1.MK

Genes (5): PAV_SC0000396.1_G830.1.MK, PUR7, PAV_SC0002293.1_G180.1.MK, PAV_SC0000514.1_G050.1.MK, PAV_SC0001461.1_G020.1.MK

Identifier: PWY-6124
Synonyms: IMP biosynthesis II
Pathway class: Inosine-5'-phosphate Biosynthesis
Part of: superpathway of purine nucleotides de novo biosynthesis I
Linked pathways: 5-amino-1-(5-phospho-β-D-ribosyl)imidazole -> 5-Aminoimidazole Ribonucleotide Biosynthesis
Evidence in the reference record: computational

Summary (from the reference record of this pathway):
Summary from MetaCyc: De novo biosynthesis of purines starts with the synthesis of IMP, which can be converted to all other purines. In the bacterium Escherichia coli IMP is synthesized from 5-amino-1-(5-phospho-β-D-ribosyl)imidazole in 6 steps (see inosine-5'-phosphate biosynthesis I). In eukaryotes the pathway consists of only 5 steps. The difference is in the first two steps, which are replaced in eukaryotes with a single reaction. The first 3 steps of this pathway are catalyzed in the yeast Saccharomyces cerevisiae by individual enzymes, while the last two steps are catalyzed by a single multifunctional enzyme|. Saccharomyces cerevisiae possesses two isozymes of the multifunctional enzyme, encoded by the ADE16 and ADE17 genes. While these isozymes are indistinguishable with respect to activity, cellular location and subunit structure, they do differ in expression levels, and Ade17 is the major isozyme, accounting for approximately 90% activity[PMID 10877846, 9143321].
